Isopentenyl diphosphate biosynthesis via DXP pathway in Merismopedia glauca CCAP 1448/3

Class: Isoprenoid biosynthesis. Proteins placed by automatic annotation (unreviewed entries).

Sub-pathway: isopentenyl diphosphate from 1-deoxy-D-xylulose 5-phosphate
Step 1 of 6: 1-deoxy-D-xylulose-5-phosphate reductoisomerase (EC 1.1.1.267). Genes: dxr (C7B64_17635, A0A2T1BZY5)
  2-C-methyl-D-erythritol 4-phosphate + NADP(+) = 1-deoxy-D-xylulose 5-phosphate + NADPH + H(+) [RHEA:13717]
Step 2 of 6: 2-C-methyl-D-erythritol 4-phosphate cytidylyltransferase (EC 2.7.7.60). Genes: ispD (C7B64_08465, A0A2T1C594)
  2-C-methyl-D-erythritol 4-phosphate + CTP + H(+) = 4-CDP-2-C-methyl-D-erythritol + diphosphate [RHEA:13429]
Step 3 of 6: 4-(cytidine 5'-diphospho)-2-C-methyl-D-erythritol kinase (EC 2.7.1.148). Genes: ispE (C7B64_03745, A0A2T1C8S8)
  4-CDP-2-C-methyl-D-erythritol + ATP = 4-CDP-2-C-methyl-D-erythritol 2-phosphate + ADP + H(+) [RHEA:18437]
Step 4 of 6: 2-C-methyl-D-erythritol 2,4-cyclodiphosphate synthase (EC 4.6.1.12). Genes: ispF (C7B64_15165, A0A2T1C181)
  4-CDP-2-C-methyl-D-erythritol 2-phosphate = 2-C-methyl-D-erythritol 2,4-cyclic diphosphate + CMP [RHEA:23864]
Step 5 of 6: (E)-4-hydroxy-3-methylbut-2-enyl-diphosphate synthase (ferredoxin) (EC 1.17.7.1). Genes: ispG (C7B64_01810, A0A2T1C9C5)
  (2E)-4-hydroxy-3-methylbut-2-enyl diphosphate + 2 oxidized [2Fe-2S]-[ferredoxin] + H2O = 2-C-methyl-D-erythritol 2,4-cyclic diphosphate + 2 reduced [2Fe-2S]-[ferredoxin] + H(+) [RHEA:26119]
Step 6 of 6: 4-hydroxy-3-methylbut-2-enyl diphosphate reductase (EC 1.17.7.4). Genes: ispH (C7B64_09490, A0A2T1C4N3)
  dimethylallyl diphosphate + 2 oxidized [2Fe-2S]-[ferredoxin] + H2O = (2E)-4-hydroxy-3-methylbut-2-enyl diphosphate + 2 reduced [2Fe-2S]-[ferredoxin] + 2 H(+) [RHEA:24825]
  isopentenyl diphosphate + 2 oxidized [2Fe-2S]-[ferredoxin] + H2O = (2E)-4-hydroxy-3-methylbut-2-enyl diphosphate + 2 reduced [2Fe-2S]-[ferredoxin] + 2 H(+) [RHEA:24488]
